Organism: Pseudobacteriovorax antillogorgiicola. Proteins placed by automatic annotation (unreviewed entries).

Sub-pathway: (S)-tetrahydrodipicolinate from L-aspartate
Step 1 of 4: aspartate kinase (EC 2.7.2.4). Genes: SAMN06296036_101104 (A0A1Y6B2F7), SAMN06296036_12065 (A0A1Y6CED5), SAMN06296036_12344 (A0A1Y6CJK9)
  L-aspartate + ATP = 4-phospho-L-aspartate + ADP [RHEA:23776]
Step 1 of 4: aspartate kinase (EC 2.7.2.4); homoserine dehydrogenase (EC 1.1.1.3). Genes: SAMN06296036_12553 (A0A1Y6CR78)
  L-aspartate + ATP = 4-phospho-L-aspartate + ADP [RHEA:23776]
  L-homoserine + NADP(+) = L-aspartate 4-semialdehyde + NADPH + H(+) [RHEA:15761]
  L-homoserine + NAD(+) = L-aspartate 4-semialdehyde + NADH + H(+) [RHEA:15757]
Step 3 of 4: 4-hydroxy-tetrahydrodipicolinate synthase (EC 4.3.3.7). Genes: dapA (SAMN06296036_101351, A0A1Y6BAG0)
  L-aspartate 4-semialdehyde + pyruvate = (2S,4S)-4-hydroxy-2,3,4,5-tetrahydrodipicolinate + H2O + H(+) [RHEA:34171]
Step 4 of 4: 4-hydroxy-tetrahydrodipicolinate reductase (EC 1.17.1.8). Genes: dapB (SAMN06296036_101352, A0A1Y6B3V8)
  (S)-2,3,4,5-tetrahydrodipicolinate + NAD(+) + H2O = (2S,4S)-4-hydroxy-2,3,4,5-tetrahydrodipicolinate + NADH + H(+) [RHEA:35323]
  (S)-2,3,4,5-tetrahydrodipicolinate + NADP(+) + H2O = (2S,4S)-4-hydroxy-2,3,4,5-tetrahydrodipicolinate + NADPH + H(+) [RHEA:35331]

Sub-pathway: DL-2,6-diaminopimelate from LL-2,6-diaminopimelate
Step 1 of 1: diaminopimelate epimerase (EC 5.1.1.7). Genes: dapF (SAMN06296036_123105, A0A1Y6CI73)
  (2S,6S)-2,6-diaminopimelate = meso-2,6-diaminopimelate [RHEA:15393]

Sub-pathway: L-lysine from DL-2,6-diaminopimelate
Step 1 of 1: diaminopimelate decarboxylase (EC 4.1.1.20). Genes: lysA (SAMN06296036_110138, A0A1Y6C325)
  meso-2,6-diaminopimelate + H(+) = L-lysine + CO2 [RHEA:15101]

Not placed at a step:
Other members. Genes: SAMN06296036_117158 (A0A1Y6CBQ3)

Pathway: L-lysine biosynthesis via DAP pathway (amino-acid biosynthesis) in Pseudobacteriovorax antillogorgiicola.
